Oxalate degradation in Afipia felis

Class: Metabolic intermediate degradation. Proteins placed by automatic annotation (unreviewed entries).

Sub-pathway: CO(2) and formate from oxalate
Step 1 of 2: formyl-CoA transferase (EC 2.8.3.16). Genes: frc_1 (BN961_01833, A0A090N7D6)
  formyl-CoA + oxalate = oxalyl-CoA + formate [RHEA:16545]
